Selenocysteinyl-tRNA(Sec) biosynthesis in Candidatus Nitrospira nitrificans

Class: Aminoacyl-tRNA biosynthesis. Proteins placed by automatic annotation (unreviewed entries).

Sub-pathway: L-seryl-tRNA(Sec) from L-serine and tRNA(Sec)
Step 1 of 1: serine--tRNA ligase (EC 6.1.1.11). Genes: serS (COMA2_40110, A0A0S4LMH9)
  tRNA(Ser) + L-serine + ATP = L-seryl-tRNA(Ser) + AMP + diphosphate + H(+) [RHEA:12292]
  tRNA(Sec) + L-serine + ATP = L-seryl-tRNA(Sec) + AMP + diphosphate + H(+) [RHEA:42580]
